Basal transcription factors - Heterobasidion irregulare
KEGG pathway hir03022
Organism: Heterobasidion irregulare (Eukaryotes > Fungi > Basidiomycetes > Agaricomycetes)
Projected from a reference pathway through KEGG orthologs, so not all of it need apply to this organism.
Only part of this genome's gene assignments is listed here.
Class: Genetic Information Processing > Transcription

[Genes]
* HETIRDRAFT_36188: hypothetical protein [K02202; EC 2.7.11.22, 2.7.11.23]
* HETIRDRAFT_242765: hypothetical protein [K03120]
* HETIRDRAFT_320855: hypothetical protein [K03126]
* HETIRDRAFT_58796: hypothetical protein [K03128]
* HETIRDRAFT_52848: hypothetical protein [K03135]
* HETIRDRAFT_61689: hypothetical protein [K03141]
* HETIRDRAFT_44883: hypothetical protein [K03142]
* HETIRDRAFT_61922: hypothetical protein [K03143]
* HETIRDRAFT_382796: hypothetical protein [K03144]
* HETIRDRAFT_239926: hypothetical protein [K06634]
* HETIRDRAFT_470826: hypothetical protein [K10842]
* HETIRDRAFT_473951: hypothetical protein [K10843; EC 5.6.2.4]
* HETIRDRAFT_448878: hypothetical protein [K10844; EC 5.6.2.3]
* HETIRDRAFT_164342: hypothetical protein [K10845]
* HETIRDRAFT_312215: hypothetical protein [K14649]
* HETIRDRAFT_468878: hypothetical protein [K23358; EC 2.3.1.48]
